Polyunsaturated fatty acid biosynthesis in Merops nubicus

Class: Lipid metabolism. Proteins placed by automatic annotation (unreviewed entries).

Other members. Genes: N331_11632 (A0A091QDZ1), N331_06771 (A0A091RAR2)
